Sme2.5_00276.1_g00007.1 targets (part 2 of 2)
Solanum melongena, PlantRegMap

Method: promoter scan with the factor's binding motif, no further support

Genes with the motif in their promoter, continued:
Sme2.5_03678.1_g00014.1 Sme2.5_24122.1_g00001.1 Sme2.5_26676.1_g00001.1 Sme2.5_00528.1_g00020.1 Sme2.5_00077.1_g00017.1 Sme2.5_00846.1_g00008.1 Sme2.5_03301.1_g00001.1 Sme2.5_12966.1_g00002.1 Sme2.5_17092.1_g00001.1 Sme2.5_03819.1_g00002.1 Sme2.5_01808.1_g00005.1 Sme2.5_08774.1_g00004.1 Sme2.5_15286.1_g00003.1 Sme2.5_02762.1_g00003.1 Sme2.5_00159.1_g00007.1 Sme2.5_09212.1_g00004.1 Sme2.5_00954.1_g00007.1 Sme2.5_03066.1_g00001.1 Sme2.5_01424.1_g00003.1 Sme2.5_08305.1_g00002.1 Sme2.5_01850.1_g00011.1 Sme2.5_09453.1_g00001.1 Sme2.5_04909.1_g00002.1 Sme2.5_02539.1_g00002.1 Sme2.5_03678.1_g00015.1
Sme2.5_00113.1_g00006.1 Sme2.5_16844.1_g00001.1 Sme2.5_00115.1_g00004.1 Sme2.5_01971.1_g00005.1 Sme2.5_03100.1_g00001.1 Sme2.5_00157.1_g00001.1 Sme2.5_00510.1_g00005.1 Sme2.5_01524.1_g00004.1 Sme2.5_00999.1_g00013.1 Sme2.5_01661.1_g00009.1 Sme2.5_01597.1_g00010.1 Sme2.5_01127.1_g00008.1 Sme2.5_01574.1_g00012.1 Sme2.5_00109.1_g00019.1 Sme2.5_14572.1_g00001.1 Sme2.5_16330.1_g00002.1 Sme2.5_05144.1_g00004.1 Sme2.5_03970.1_g00001.1 Sme2.5_03559.1_g00003.1 Sme2.5_28045.1_g00001.1 Sme2.5_01071.1_g00011.1 Sme2.5_02845.1_g00014.1 Sme2.5_15560.1_g00001.1 Sme2.5_02450.1_g00003.1 Sme2.5_01216.1_g00018.1
Sme2.5_15315.1_g00002.1 Sme2.5_00917.1_g00001.1 Sme2.5_00502.1_g00001.1 Sme2.5_04484.1_g00001.1 Sme2.5_00997.1_g00005.1 Sme2.5_00621.1_g00010.1 Sme2.5_10268.1_g00001.1 Sme2.5_14131.1_g00001.1 Sme2.5_11620.1_g00002.1 Sme2.5_22045.1_g00002.1 Sme2.5_03855.1_g00001.1 Sme2.5_11068.1_g00001.1 Sme2.5_09778.1_g00001.1 Sme2.5_01305.1_g00008.1 Sme2.5_02176.1_g00002.1 Sme2.5_22318.1_g00001.1 Sme2.5_24370.1_g00001.1 Sme2.5_06897.1_g00004.1 Sme2.5_05592.1_g00005.1 Sme2.5_06307.1_g00005.1 Sme2.5_00713.1_g00001.1 Sme2.5_01881.1_g00001.1 Sme2.5_09099.1_g00002.1 Sme2.5_00029.1_g00034.1 Sme2.5_00504.1_g00002.1
Sme2.5_12810.1_g00002.1 Sme2.5_01376.1_g00006.1 Sme2.5_07170.1_g00001.1 Sme2.5_02319.1_g00007.1 Sme2.5_00401.1_g00019.1 Sme2.5_00096.1_g00002.1 Sme2.5_13987.1_g00001.1 Sme2.5_00051.1_g00023.1 Sme2.5_05470.1_g00005.1 Sme2.5_07408.1_g00003.1 Sme2.5_05785.1_g00003.1 Sme2.5_03497.1_g00007.1 Sme2.5_00559.1_g00002.1 Sme2.5_03768.1_g00009.1 Sme2.5_01715.1_g00003.1 Sme2.5_02172.1_g00008.1 Sme2.5_29867.1_g00001.1 Sme2.5_00212.1_g00001.1 Sme2.5_01634.1_g00001.1 Sme2.5_05294.1_g00001.1 Sme2.5_12581.1_g00003.1 Sme2.5_01892.1_g00006.1 Sme2.5_00033.1_g00027.1 Sme2.5_11738.1_g00003.1 Sme2.5_05323.1_g00001.1
Sme2.5_23060.1_g00001.1 Sme2.5_01853.1_g00001.1 Sme2.5_00250.1_g00017.1 Sme2.5_03557.1_g00001.1 Sme2.5_00564.1_g00007.1 Sme2.5_04181.1_g00002.1 Sme2.5_05733.1_g00006.1 Sme2.5_10667.1_g00001.1 Sme2.5_19240.1_g00002.1 Sme2.5_03222.1_g00002.1 Sme2.5_00281.1_g00004.1 Sme2.5_10525.1_g00002.1 Sme2.5_09694.1_g00001.1 Sme2.5_05409.1_g00001.1 Sme2.5_00190.1_g00015.1 Sme2.5_02416.1_g00004.1 Sme2.5_15785.1_g00001.1 Sme2.5_16525.1_g00003.1 Sme2.5_05308.1_g00002.1 Sme2.5_01962.1_g00001.1 Sme2.5_00095.1_g00017.1 Sme2.5_03141.1_g00013.1 Sme2.5_00010.1_g00031.1 Sme2.5_05742.1_g00001.1 Sme2.5_23227.1_g00002.1
Sme2.5_08964.1_g00001.1 Sme2.5_03077.1_g00005.1 Sme2.5_00804.1_g00013.1 Sme2.5_08821.1_g00005.1 Sme2.5_08564.1_g00001.1 Sme2.5_01532.1_g00003.1 Sme2.5_12145.1_g00002.1 Sme2.5_16150.1_g00004.1 Sme2.5_09206.1_g00003.1 Sme2.5_00605.1_g00002.1 Sme2.5_02913.1_g00004.1 Sme2.5_10465.1_g00001.1 Sme2.5_02134.1_g00005.1 Sme2.5_00581.1_g00006.1 Sme2.5_01261.1_g00006.1 Sme2.5_00085.1_g00005.1 Sme2.5_01054.1_g00005.1 Sme2.5_02054.1_g00005.1 Sme2.5_25065.1_g00002.1 Sme2.5_24853.1_g00001.1 Sme2.5_00225.1_g00017.1 Sme2.5_23056.1_g00001.1 Sme2.5_00681.1_g00016.1 Sme2.5_00098.1_g00022.1 Sme2.5_09262.1_g00004.1
Sme2.5_08058.1_g00006.1 Sme2.5_30953.1_g00001.1 Sme2.5_31741.1_g00001.1 Sme2.5_00776.1_g00005.1 Sme2.5_04307.1_g00008.1 Sme2.5_00146.1_g00002.1 Sme2.5_00402.1_g00001.1 Sme2.5_00071.1_g00015.1 Sme2.5_00296.1_g00002.1 Sme2.5_08919.1_g00001.1 Sme2.5_00287.1_g00009.1 Sme2.5_09656.1_g00002.1 Sme2.5_02650.1_g00008.1 Sme2.5_01103.1_g00007.1 Sme2.5_22412.1_g00001.1 Sme2.5_01775.1_g00008.1 Sme2.5_13943.1_g00001.1 Sme2.5_01163.1_g00012.1 Sme2.5_02165.1_g00001.1 Sme2.5_01366.1_g00001.1 Sme2.5_28521.1_g00001.1 Sme2.5_06196.1_g00003.1 Sme2.5_07185.1_g00004.1 Sme2.5_00363.1_g00005.1 Sme2.5_14137.1_g00006.1
Sme2.5_08713.1_g00006.1 Sme2.5_01341.1_g00002.1 Sme2.5_08739.1_g00002.1 Sme2.5_10649.1_g00004.1 Sme2.5_08966.1_g00002.1 Sme2.5_00110.1_g00006.1 Sme2.5_06150.1_g00001.1 Sme2.5_01833.1_g00006.1 Sme2.5_04759.1_g00009.1 Sme2.5_13361.1_g00001.1 Sme2.5_03609.1_g00002.1 Sme2.5_00590.1_g00001.1 Sme2.5_14210.1_g00002.1 Sme2.5_03012.1_g00006.1 Sme2.5_22718.1_g00001.1 Sme2.5_05659.1_g00003.1 Sme2.5_15805.1_g00002.1 Sme2.5_10796.1_g00002.1 Sme2.5_01084.1_g00011.1 Sme2.5_06900.1_g00002.1 Sme2.5_00358.1_g00016.1 Sme2.5_00079.1_g00019.1 Sme2.5_01930.1_g00008.1 Sme2.5_16396.1_g00001.1 Sme2.5_01799.1_g00007.1
Sme2.5_00030.1_g00015.1 Sme2.5_09063.1_g00001.1 Sme2.5_03047.1_g00005.1 Sme2.5_21782.1_g00001.1 Sme2.5_25217.1_g00001.1 Sme2.5_02229.1_g00005.1 Sme2.5_05678.1_g00001.1 Sme2.5_11373.1_g00001.1 Sme2.5_11491.1_g00001.1 Sme2.5_00396.1_g00025.1 Sme2.5_04998.1_g00005.1 Sme2.5_12547.1_g00001.1 Sme2.5_04050.1_g00002.1 Sme2.5_02713.1_g00007.1 Sme2.5_00106.1_g00009.1 Sme2.5_13252.1_g00002.1 Sme2.5_00268.1_g00006.1 Sme2.5_00907.1_g00001.1 Sme2.5_29122.1_g00001.1 Sme2.5_00603.1_g00021.1 Sme2.5_23211.1_g00001.1 Sme2.5_14287.1_g00001.1 Sme2.5_02953.1_g00004.1 Sme2.5_13638.1_g00001.1 Sme2.5_00286.1_g00010.1
Sme2.5_03827.1_g00002.1 Sme2.5_00588.1_g00006.1 Sme2.5_02589.1_g00003.1 Sme2.5_01469.1_g00005.1 Sme2.5_00114.1_g00024.1 Sme2.5_00496.1_g00002.1 Sme2.5_00397.1_g00001.1 Sme2.5_05262.1_g00006.1 Sme2.5_01115.1_g00009.1 Sme2.5_02450.1_g00002.1 Sme2.5_00960.1_g00010.1 Sme2.5_25275.1_g00001.1 Sme2.5_00387.1_g00007.1 Sme2.5_24195.1_g00001.1 Sme2.5_00539.1_g00006.1 Sme2.5_07057.1_g00004.1 Sme2.5_11932.1_g00003.1 Sme2.5_20618.1_g00001.1 Sme2.5_03967.1_g00005.1 Sme2.5_08228.1_g00005.1 Sme2.5_07138.1_g00002.1 Sme2.5_00255.1_g00015.1 Sme2.5_32754.1_g00001.1 Sme2.5_01269.1_g00001.1 Sme2.5_00584.1_g00012.1
Sme2.5_02790.1_g00005.1 Sme2.5_00944.1_g00006.1 Sme2.5_00917.1_g00005.1 Sme2.5_04099.1_g00003.1 Sme2.5_28950.1_g00001.1 Sme2.5_13619.1_g00002.1 Sme2.5_16102.1_g00002.1 Sme2.5_08602.1_g00003.1 Sme2.5_26540.1_g00001.1 Sme2.5_04350.1_g00007.1 Sme2.5_00029.1_g00020.1 Sme2.5_02132.1_g00007.1 Sme2.5_00104.1_g00001.1 Sme2.5_06633.1_g00004.1 Sme2.5_00429.1_g00007.1 Sme2.5_00024.1_g00010.1 Sme2.5_02948.1_g00009.1 Sme2.5_00064.1_g00007.1 Sme2.5_01435.1_g00003.1 Sme2.5_02847.1_g00004.1 Sme2.5_11494.1_g00001.1 Sme2.5_08132.1_g00003.1 Sme2.5_07309.1_g00005.1 Sme2.5_22992.1_g00001.1 Sme2.5_24239.1_g00001.1
Sme2.5_07009.1_g00003.1 Sme2.5_02661.1_g00006.1 Sme2.5_03561.1_g00001.1 Sme2.5_00001.1_g00042.1 Sme2.5_00706.1_g00014.1 Sme2.5_17137.1_g00002.1 Sme2.5_00405.1_g00012.1 Sme2.5_15755.1_g00001.1 Sme2.5_11506.1_g00005.1 Sme2.5_01083.1_g00002.1 Sme2.5_02735.1_g00006.1 Sme2.5_04581.1_g00009.1 Sme2.5_02081.1_g00013.1 Sme2.5_00497.1_g00004.1 Sme2.5_06367.1_g00001.1 Sme2.5_04218.1_g00006.1 Sme2.5_14211.1_g00001.1 Sme2.5_03071.1_g00008.1 Sme2.5_06555.1_g00004.1 Sme2.5_02487.1_g00001.1 Sme2.5_14059.1_g00001.1 Sme2.5_00186.1_g00001.1 Sme2.5_01987.1_g00005.1 Sme2.5_01571.1_g00003.1 Sme2.5_08401.1_g00001.1
Sme2.5_12314.1_g00001.1 Sme2.5_08746.1_g00001.1 Sme2.5_00415.1_g00005.1 Sme2.5_07712.1_g00002.1 Sme2.5_03842.1_g00004.1 Sme2.5_01628.1_g00013.1 Sme2.5_00232.1_g00013.1 Sme2.5_11652.1_g00002.1 Sme2.5_00006.1_g00014.1 Sme2.5_02042.1_g00006.1 Sme2.5_05937.1_g00003.1 Sme2.5_24588.1_g00001.1 Sme2.5_03359.1_g00004.1 Sme2.5_06927.1_g00006.1 Sme2.5_07332.1_g00003.1 Sme2.5_08260.1_g00002.1 Sme2.5_00825.1_g00002.1 Sme2.5_15801.1_g00001.1 Sme2.5_08532.1_g00001.1 Sme2.5_00315.1_g00011.1 Sme2.5_06361.1_g00003.1 Sme2.5_01801.1_g00005.1 Sme2.5_05361.1_g00005.1 Sme2.5_00819.1_g00005.1 Sme2.5_00517.1_g00015.1
Sme2.5_00085.1_g00004.1 Sme2.5_04830.1_g00005.1 Sme2.5_03057.1_g00002.1 Sme2.5_29132.1_g00001.1 Sme2.5_11981.1_g00001.1 Sme2.5_09872.1_g00001.1 Sme2.5_12966.1_g00001.1 Sme2.5_09677.1_g00004.1 Sme2.5_23859.1_g00002.1 Sme2.5_05808.1_g00002.1 Sme2.5_08814.1_g00003.1 Sme2.5_10599.1_g00001.1 Sme2.5_13644.1_g00001.1 Sme2.5_18568.1_g00002.1 Sme2.5_04307.1_g00001.1 Sme2.5_04815.1_g00005.1 Sme2.5_15810.1_g00001.1 Sme2.5_07469.1_g00006.1 Sme2.5_03053.1_g00005.1 Sme2.5_00971.1_g00020.1 Sme2.5_12635.1_g00003.1 Sme2.5_04527.1_g00003.1 Sme2.5_01757.1_g00004.1 Sme2.5_18713.1_g00004.1 Sme2.5_03438.1_g00002.1
Sme2.5_02370.1_g00009.1 Sme2.5_02131.1_g00007.1 Sme2.5_01148.1_g00002.1 Sme2.5_02524.1_g00006.1 Sme2.5_08456.1_g00003.1 Sme2.5_00123.1_g00005.1 Sme2.5_00175.1_g00016.1 Sme2.5_09027.1_g00001.1 Sme2.5_00433.1_g00010.1 Sme2.5_02132.1_g00009.1 Sme2.5_00577.1_g00009.1 Sme2.5_02394.1_g00004.1 Sme2.5_19172.1_g00001.1 Sme2.5_04235.1_g00001.1 Sme2.5_17802.1_g00002.1 Sme2.5_06032.1_g00002.1 Sme2.5_09497.1_g00006.1 Sme2.5_03996.1_g00006.1 Sme2.5_01230.1_g00006.1 Sme2.5_00004.1_g00028.1 Sme2.5_01270.1_g00001.1 Sme2.5_02398.1_g00011.1 Sme2.5_09020.1_g00003.1 Sme2.5_04097.1_g00001.1 Sme2.5_24872.1_g00001.1
Sme2.5_06846.1_g00002.1 Sme2.5_02649.1_g00002.1 Sme2.5_22083.1_g00002.1 Sme2.5_03477.1_g00003.1 Sme2.5_05019.1_g00002.1 Sme2.5_11470.1_g00002.1 Sme2.5_03110.1_g00012.1 Sme2.5_03053.1_g00007.1 Sme2.5_18940.1_g00002.1 Sme2.5_02903.1_g00003.1 Sme2.5_05701.1_g00003.1 Sme2.5_01721.1_g00008.1 Sme2.5_09709.1_g00001.1 Sme2.5_00229.1_g00010.1 Sme2.5_16352.1_g00001.1 Sme2.5_14804.1_g00004.1 Sme2.5_00090.1_g00008.1 Sme2.5_12406.1_g00001.1 Sme2.5_17228.1_g00001.1 Sme2.5_08713.1_g00003.1 Sme2.5_05062.1_g00006.1 Sme2.5_04037.1_g00004.1 Sme2.5_00468.1_g00017.1 Sme2.5_00195.1_g00007.1 Sme2.5_09774.1_g00002.1
Sme2.5_01233.1_g00002.1 Sme2.5_03157.1_g00004.1 Sme2.5_01544.1_g00005.1 Sme2.5_02494.1_g00006.1 Sme2.5_07677.1_g00001.1 Sme2.5_06331.1_g00001.1 Sme2.5_00168.1_g00002.1 Sme2.5_01753.1_g00002.1 Sme2.5_14804.1_g00002.1 Sme2.5_25152.1_g00001.1 Sme2.5_01282.1_g00007.1 Sme2.5_12140.1_g00006.1 Sme2.5_07463.1_g00005.1 Sme2.5_14068.1_g00001.1 Sme2.5_15448.1_g00002.1 Sme2.5_17230.1_g00001.1 Sme2.5_05938.1_g00002.1 Sme2.5_07895.1_g00002.1 Sme2.5_00410.1_g00004.1 Sme2.5_03226.1_g00007.1 Sme2.5_04923.1_g00001.1 Sme2.5_01376.1_g00015.1 Sme2.5_03265.1_g00004.1 Sme2.5_00087.1_g00016.1 Sme2.5_02289.1_g00008.1
Sme2.5_04615.1_g00004.1 Sme2.5_00504.1_g00001.1 Sme2.5_08838.1_g00003.1 Sme2.5_18713.1_g00001.1 Sme2.5_06433.1_g00004.1 Sme2.5_03460.1_g00004.1 Sme2.5_01613.1_g00005.1 Sme2.5_23781.1_g00001.1 Sme2.5_04081.1_g00001.1 Sme2.5_12090.1_g00001.1 Sme2.5_01058.1_g00012.1 Sme2.5_00163.1_g00003.1 Sme2.5_02845.1_g00012.1 Sme2.5_02400.1_g00002.1 Sme2.5_11971.1_g00001.1 Sme2.5_02734.1_g00002.1 Sme2.5_00011.1_g00040.1 Sme2.5_09253.1_g00003.1 Sme2.5_07057.1_g00002.1 Sme2.5_09772.1_g00002.1 Sme2.5_00515.1_g00003.1 Sme2.5_06808.1_g00002.1 Sme2.5_01897.1_g00005.1 Sme2.5_05946.1_g00004.1 Sme2.5_00003.1_g00040.1
Sme2.5_00487.1_g00003.1 Sme2.5_05262.1_g00002.1 Sme2.5_13287.1_g00003.1 Sme2.5_00276.1_g00004.1 Sme2.5_06715.1_g00006.1 Sme2.5_20546.1_g00001.1 Sme2.5_25947.1_g00001.1 Sme2.5_03362.1_g00003.1 Sme2.5_02517.1_g00010.1 Sme2.5_03412.1_g00003.1 Sme2.5_04959.1_g00004.1 Sme2.5_01475.1_g00002.1 Sme2.5_11008.1_g00001.1 Sme2.5_05444.1_g00005.1 Sme2.5_08196.1_g00003.1 Sme2.5_09293.1_g00003.1 Sme2.5_30280.1_g00001.1 Sme2.5_17137.1_g00001.1 Sme2.5_03864.1_g00001.1 Sme2.5_02148.1_g00002.1 Sme2.5_07320.1_g00003.1 Sme2.5_02119.1_g00001.1 Sme2.5_09299.1_g00001.1 Sme2.5_05481.1_g00002.1 Sme2.5_00018.1_g00009.1
Sme2.5_04269.1_g00001.1 Sme2.5_07406.1_g00002.1 Sme2.5_09942.1_g00001.1 Sme2.5_03689.1_g00003.1 Sme2.5_16682.1_g00001.1 Sme2.5_00239.1_g00005.1 Sme2.5_21470.1_g00001.1 Sme2.5_01301.1_g00007.1 Sme2.5_02386.1_g00003.1 Sme2.5_12622.1_g00001.1 Sme2.5_00529.1_g00030.1 Sme2.5_00777.1_g00014.1 Sme2.5_02138.1_g00007.1 Sme2.5_01370.1_g00001.1 Sme2.5_06930.1_g00001.1 Sme2.5_03182.1_g00004.1 Sme2.5_01103.1_g00004.1 Sme2.5_00286.1_g00015.1 Sme2.5_06081.1_g00002.1 Sme2.5_01242.1_g00014.1 Sme2.5_12699.1_g00003.1 Sme2.5_00624.1_g00006.1 Sme2.5_08022.1_g00003.1 Sme2.5_00842.1_g00001.1 Sme2.5_01281.1_g00005.1
Sme2.5_13629.1_g00004.1 Sme2.5_01906.1_g00001.1 Sme2.5_12847.1_g00002.1 Sme2.5_00222.1_g00018.1 Sme2.5_15516.1_g00002.1 Sme2.5_00039.1_g00025.1 Sme2.5_02290.1_g00002.1 Sme2.5_16723.1_g00001.1 Sme2.5_05878.1_g00002.1 Sme2.5_18981.1_g00001.1 Sme2.5_15810.1_g00002.1 Sme2.5_04084.1_g00001.1 Sme2.5_12748.1_g00001.1 Sme2.5_00010.1_g00030.1 Sme2.5_00109.1_g00021.1 Sme2.5_15833.1_g00001.1 Sme2.5_17418.1_g00001.1 Sme2.5_10393.1_g00004.1 Sme2.5_03049.1_g00001.1 Sme2.5_05227.1_g00002.1 Sme2.5_15918.1_g00001.1 Sme2.5_05275.1_g00001.1 Sme2.5_08973.1_g00005.1 Sme2.5_01004.1_g00015.1 Sme2.5_03524.1_g00005.1
Sme2.5_24842.1_g00001.1 Sme2.5_02267.1_g00001.1 Sme2.5_16790.1_g00002.1 Sme2.5_01584.1_g00009.1 Sme2.5_02344.1_g00007.1 Sme2.5_22308.1_g00001.1 Sme2.5_01806.1_g00008.1 Sme2.5_01772.1_g00004.1 Sme2.5_01957.1_g00004.1 Sme2.5_11376.1_g00002.1 Sme2.5_14982.1_g00002.1 Sme2.5_00691.1_g00004.1 Sme2.5_26057.1_g00001.1 Sme2.5_00100.1_g00017.1 Sme2.5_20448.1_g00001.1 Sme2.5_00157.1_g00002.1 Sme2.5_05210.1_g00002.1 Sme2.5_03248.1_g00003.1 Sme2.5_03843.1_g00006.1 Sme2.5_10857.1_g00004.1 Sme2.5_09358.1_g00003.1 Sme2.5_01232.1_g00005.1 Sme2.5_03768.1_g00005.1 Sme2.5_02745.1_g00006.1 Sme2.5_06655.1_g00007.1
Sme2.5_00935.1_g00009.1 Sme2.5_21000.1_g00001.1 Sme2.5_02055.1_g00008.1 Sme2.5_00264.1_g00021.1 Sme2.5_26878.1_g00001.1 Sme2.5_11065.1_g00002.1 Sme2.5_29927.1_g00001.1 Sme2.5_02058.1_g00005.1 Sme2.5_00183.1_g00016.1 Sme2.5_05139.1_g00004.1 Sme2.5_01380.1_g00001.1 Sme2.5_04919.1_g00004.1 Sme2.5_01338.1_g00007.1 Sme2.5_14708.1_g00002.1 Sme2.5_02088.1_g00004.1 Sme2.5_16581.1_g00001.1 Sme2.5_08654.1_g00002.1 Sme2.5_03163.1_g00003.1 Sme2.5_14861.1_g00001.1 Sme2.5_12103.1_g00001.1 Sme2.5_01096.1_g00010.1 Sme2.5_02708.1_g00010.1 Sme2.5_02437.1_g00003.1 Sme2.5_00284.1_g00009.1 Sme2.5_13459.1_g00002.1
Sme2.5_04395.1_g00002.1 Sme2.5_00094.1_g00001.1 Sme2.5_13374.1_g00004.1 Sme2.5_02318.1_g00006.1 Sme2.5_09019.1_g00004.1 Sme2.5_02387.1_g00004.1 Sme2.5_00181.1_g00008.1 Sme2.5_00215.1_g00001.1 Sme2.5_03157.1_g00009.1 Sme2.5_13277.1_g00003.1 Sme2.5_11715.1_g00001.1 Sme2.5_02851.1_g00003.1 Sme2.5_02148.1_g00004.1 Sme2.5_00134.1_g00008.1 Sme2.5_01869.1_g00006.1 Sme2.5_02156.1_g00005.1 Sme2.5_02318.1_g00005.1 Sme2.5_13578.1_g00001.1 Sme2.5_00420.1_g00021.1 Sme2.5_18917.1_g00001.1 Sme2.5_04047.1_g00003.1 Sme2.5_00190.1_g00009.1 Sme2.5_24562.1_g00001.1 Sme2.5_31641.1_g00001.1 Sme2.5_16062.1_g00002.1
Sme2.5_00484.1_g00007.1 Sme2.5_09142.1_g00001.1 Sme2.5_03037.1_g00006.1 Sme2.5_04393.1_g00002.1 Sme2.5_03864.1_g00007.1 Sme2.5_00162.1_g00008.1 Sme2.5_12100.1_g00003.1 Sme2.5_04772.1_g00006.1 Sme2.5_00450.1_g00016.1 Sme2.5_01956.1_g00006.1 Sme2.5_22219.1_g00001.1 Sme2.5_04112.1_g00004.1 Sme2.5_13512.1_g00001.1 Sme2.5_10279.1_g00001.1 Sme2.5_05678.1_g00003.1 Sme2.5_00745.1_g00009.1 Sme2.5_10363.1_g00002.1 Sme2.5_01862.1_g00007.1 Sme2.5_03311.1_g00012.1 Sme2.5_02745.1_g00001.1 Sme2.5_08571.1_g00003.1 Sme2.5_00521.1_g00005.1 Sme2.5_07485.1_g00002.1 Sme2.5_02855.1_g00001.1 Sme2.5_10454.1_g00003.1
Sme2.5_00310.1_g00004.1 Sme2.5_06541.1_g00003.1 Sme2.5_11335.1_g00001.1 Sme2.5_12753.1_g00001.1 Sme2.5_15600.1_g00001.1 Sme2.5_01328.1_g00009.1 Sme2.5_11359.1_g00005.1 Sme2.5_02267.1_g00002.1 Sme2.5_00295.1_g00002.1 Sme2.5_03995.1_g00001.1 Sme2.5_18594.1_g00001.1 Sme2.5_00333.1_g00015.1 Sme2.5_06345.1_g00002.1 Sme2.5_00714.1_g00013.1 Sme2.5_12990.1_g00001.1 Sme2.5_05669.1_g00001.1 Sme2.5_04700.1_g00002.1 Sme2.5_00753.1_g00011.1 Sme2.5_00013.1_g00035.1 Sme2.5_01531.1_g00001.1 Sme2.5_02499.1_g00003.1 Sme2.5_11603.1_g00002.1 Sme2.5_00414.1_g00012.1 Sme2.5_07147.1_g00005.1 Sme2.5_04454.1_g00003.1
Sme2.5_04627.1_g00001.1 Sme2.5_00657.1_g00008.1 Sme2.5_05012.1_g00010.1 Sme2.5_08031.1_g00001.1 Sme2.5_03768.1_g00006.1 Sme2.5_00653.1_g00013.1 Sme2.5_00589.1_g00008.1 Sme2.5_13789.1_g00001.1 Sme2.5_12265.1_g00002.1 Sme2.5_05023.1_g00004.1 Sme2.5_17229.1_g00002.1 Sme2.5_00038.1_g00005.1 Sme2.5_00580.1_g00003.1 Sme2.5_10379.1_g00002.1 Sme2.5_02239.1_g00002.1 Sme2.5_10738.1_g00001.1 Sme2.5_02626.1_g00002.1 Sme2.5_04898.1_g00003.1 Sme2.5_11379.1_g00005.1 Sme2.5_13146.1_g00002.1 Sme2.5_21299.1_g00001.1 Sme2.5_24021.1_g00001.1 Sme2.5_08831.1_g00002.1 Sme2.5_16348.1_g00001.1 Sme2.5_18992.1_g00001.1
Sme2.5_04736.1_g00003.1 Sme2.5_14953.1_g00004.1 Sme2.5_08713.1_g00007.1 Sme2.5_04829.1_g00004.1 Sme2.5_06720.1_g00002.1 Sme2.5_01023.1_g00007.1 Sme2.5_00043.1_g00004.1 Sme2.5_02899.1_g00005.1 Sme2.5_08891.1_g00001.1 Sme2.5_03087.1_g00002.1 Sme2.5_05473.1_g00002.1 Sme2.5_03715.1_g00006.1 Sme2.5_00068.1_g00018.1 Sme2.5_03425.1_g00007.1 Sme2.5_06311.1_g00002.1 Sme2.5_02533.1_g00003.1 Sme2.5_04405.1_g00001.1 Sme2.5_19472.1_g00001.1 Sme2.5_03309.1_g00002.1 Sme2.5_02391.1_g00003.1 Sme2.5_04346.1_g00006.1 Sme2.5_03121.1_g00005.1 Sme2.5_02030.1_g00007.1 Sme2.5_01113.1_g00007.1 Sme2.5_03239.1_g00006.1
Sme2.5_02663.1_g00002.1 Sme2.5_07138.1_g00003.1 Sme2.5_02734.1_g00001.1 Sme2.5_00216.1_g00017.1 Sme2.5_06882.1_g00002.1 Sme2.5_05095.1_g00003.1 Sme2.5_07069.1_g00004.1 Sme2.5_08607.1_g00001.1 Sme2.5_00549.1_g00010.1 Sme2.5_00653.1_g00019.1 Sme2.5_18531.1_g00001.1 Sme2.5_00533.1_g00003.1 Sme2.5_00531.1_g00017.1 Sme2.5_16018.1_g00001.1 Sme2.5_04104.1_g00005.1 Sme2.5_26404.1_g00001.1 Sme2.5_01709.1_g00002.1 Sme2.5_00605.1_g00006.1 Sme2.5_06507.1_g00005.1 Sme2.5_03773.1_g00005.1 Sme2.5_00098.1_g00016.1 Sme2.5_00108.1_g00016.1 Sme2.5_12416.1_g00001.1 Sme2.5_12086.1_g00001.1 Sme2.5_17388.1_g00001.1
Sme2.5_15527.1_g00001.1 Sme2.5_05896.1_g00002.1 Sme2.5_10800.1_g00004.1 Sme2.5_00110.1_g00009.1 Sme2.5_03381.1_g00003.1 Sme2.5_00542.1_g00017.1 Sme2.5_00120.1_g00002.1 Sme2.5_14652.1_g00002.1 Sme2.5_09206.1_g00004.1 Sme2.5_11996.1_g00002.1 Sme2.5_08564.1_g00003.1 Sme2.5_09788.1_g00005.1 Sme2.5_10712.1_g00004.1 Sme2.5_13831.1_g00002.1 Sme2.5_02157.1_g00006.1 Sme2.5_00264.1_g00010.1 Sme2.5_02310.1_g00001.1 Sme2.5_10672.1_g00001.1 Sme2.5_13946.1_g00002.1 Sme2.5_13987.1_g00004.1 Sme2.5_24538.1_g00003.1 Sme2.5_05984.1_g00003.1 Sme2.5_03071.1_g00011.1 Sme2.5_01034.1_g00005.1 Sme2.5_00511.1_g00010.1
Sme2.5_10306.1_g00002.1 Sme2.5_01327.1_g00003.1 Sme2.5_00237.1_g00005.1 Sme2.5_05651.1_g00002.1 Sme2.5_02229.1_g00004.1 Sme2.5_20072.1_g00001.1 Sme2.5_25958.1_g00001.1 Sme2.5_01323.1_g00003.1 Sme2.5_00779.1_g00008.1 Sme2.5_02064.1_g00001.1 Sme2.5_10391.1_g00005.1 Sme2.5_03997.1_g00008.1 Sme2.5_02298.1_g00009.1 Sme2.5_07677.1_g00005.1 Sme2.5_13913.1_g00002.1 Sme2.5_28919.1_g00001.1 Sme2.5_07256.1_g00001.1 Sme2.5_02308.1_g00008.1 Sme2.5_03788.1_g00004.1 Sme2.5_14004.1_g00004.1 Sme2.5_14507.1_g00002.1 Sme2.5_03336.1_g00002.1 Sme2.5_08814.1_g00004.1 Sme2.5_00943.1_g00005.1 Sme2.5_17853.1_g00001.1
Sme2.5_08108.1_g00004.1 Sme2.5_26076.1_g00001.1 Sme2.5_22817.1_g00001.1 Sme2.5_14017.1_g00001.1 Sme2.5_07370.1_g00002.1 Sme2.5_07139.1_g00001.1 Sme2.5_03480.1_g00002.1 Sme2.5_11620.1_g00001.1 Sme2.5_06385.1_g00006.1 Sme2.5_16640.1_g00002.1 Sme2.5_02319.1_g00008.1 Sme2.5_07216.1_g00004.1 Sme2.5_02102.1_g00002.1 Sme2.5_20485.1_g00002.1 Sme2.5_06105.1_g00005.1 Sme2.5_00188.1_g00025.1 Sme2.5_16456.1_g00002.1 Sme2.5_00555.1_g00008.1 Sme2.5_03265.1_g00001.1 Sme2.5_08410.1_g00001.1 Sme2.5_16236.1_g00001.1 Sme2.5_11600.1_g00002.1 Sme2.5_00041.1_g00029.1 Sme2.5_00673.1_g00013.1 Sme2.5_01657.1_g00003.1
Sme2.5_00170.1_g00001.1 Sme2.5_01162.1_g00006.1 Sme2.5_20314.1_g00001.1 Sme2.5_09907.1_g00002.1 Sme2.5_03898.1_g00001.1 Sme2.5_10857.1_g00001.1 Sme2.5_07117.1_g00003.1 Sme2.5_00044.1_g00027.1 Sme2.5_01670.1_g00009.1 Sme2.5_13669.1_g00001.1 Sme2.5_11379.1_g00006.1 Sme2.5_05937.1_g00001.1 Sme2.5_02876.1_g00004.1 Sme2.5_03432.1_g00007.1 Sme2.5_01143.1_g00008.1 Sme2.5_11157.1_g00001.1 Sme2.5_12140.1_g00005.1 Sme2.5_01535.1_g00014.1 Sme2.5_18769.1_g00001.1 Sme2.5_00188.1_g00009.1 Sme2.5_07009.1_g00008.1 Sme2.5_13681.1_g00002.1 Sme2.5_00225.1_g00014.1 Sme2.5_10517.1_g00001.1 Sme2.5_02033.1_g00004.1
Sme2.5_00720.1_g00003.1 Sme2.5_04084.1_g00006.1 Sme2.5_05178.1_g00003.1 Sme2.5_00057.1_g00025.1 Sme2.5_19099.1_g00002.1 Sme2.5_02876.1_g00009.1 Sme2.5_08713.1_g00001.1 Sme2.5_00346.1_g00018.1 Sme2.5_19600.1_g00001.1 Sme2.5_01618.1_g00016.1 Sme2.5_08599.1_g00001.1 Sme2.5_00275.1_g00004.1 Sme2.5_21175.1_g00001.1 Sme2.5_02721.1_g00002.1 Sme2.5_08786.1_g00002.1 Sme2.5_01081.1_g00004.1 Sme2.5_15602.1_g00001.1 Sme2.5_00374.1_g00013.1 Sme2.5_03383.1_g00006.1 Sme2.5_00162.1_g00005.1 Sme2.5_01183.1_g00004.1 Sme2.5_03209.1_g00007.1 Sme2.5_04309.1_g00003.1 Sme2.5_05946.1_g00002.1 Sme2.5_08842.1_g00001.1
Sme2.5_07100.1_g00004.1 Sme2.5_00788.1_g00001.1 Sme2.5_02014.1_g00003.1 Sme2.5_02594.1_g00004.1 Sme2.5_06002.1_g00003.1 Sme2.5_10191.1_g00002.1 Sme2.5_07209.1_g00001.1 Sme2.5_17932.1_g00001.1 Sme2.5_07575.1_g00002.1 Sme2.5_04836.1_g00002.1 Sme2.5_03997.1_g00001.1 Sme2.5_06538.1_g00003.1 Sme2.5_03552.1_g00001.1 Sme2.5_03463.1_g00012.1 Sme2.5_05274.1_g00003.1 Sme2.5_14004.1_g00003.1 Sme2.5_11421.1_g00002.1 Sme2.5_13843.1_g00001.1 Sme2.5_05185.1_g00004.1 Sme2.5_03057.1_g00008.1 Sme2.5_00779.1_g00003.1 Sme2.5_03073.1_g00008.1 Sme2.5_08071.1_g00002.1 Sme2.5_21270.1_g00002.1 Sme2.5_00513.1_g00004.1
Sme2.5_01239.1_g00002.1 Sme2.5_23335.1_g00002.1 Sme2.5_04292.1_g00002.1 Sme2.5_02707.1_g00009.1 Sme2.5_24032.1_g00001.1 Sme2.5_01446.1_g00008.1 Sme2.5_03842.1_g00005.1 Sme2.5_13504.1_g00002.1 Sme2.5_06455.1_g00003.1 Sme2.5_15991.1_g00001.1 Sme2.5_02305.1_g00010.1 Sme2.5_00068.1_g00004.1 Sme2.5_25638.1_g00001.1 Sme2.5_27710.1_g00001.1 Sme2.5_03018.1_g00002.1 Sme2.5_02341.1_g00004.1 Sme2.5_03039.1_g00007.1 Sme2.5_09516.1_g00003.1 Sme2.5_02066.1_g00006.1 Sme2.5_10430.1_g00001.1 Sme2.5_13376.1_g00001.1 Sme2.5_00188.1_g00026.1 Sme2.5_04543.1_g00002.1 Sme2.5_09509.1_g00004.1 Sme2.5_33147.1_g00001.1
Sme2.5_00480.1_g00012.1 Sme2.5_01610.1_g00003.1 Sme2.5_18109.1_g00001.1 Sme2.5_09860.1_g00002.1 Sme2.5_00041.1_g00009.1 Sme2.5_01130.1_g00013.1 Sme2.5_08179.1_g00001.1 Sme2.5_04844.1_g00001.1 Sme2.5_04759.1_g00002.1 Sme2.5_07267.1_g00006.1 Sme2.5_01175.1_g00010.1 Sme2.5_18310.1_g00001.1 Sme2.5_01917.1_g00001.1 Sme2.5_20485.1_g00001.1 Sme2.5_00081.1_g00007.1 Sme2.5_03817.1_g00007.1 Sme2.5_02401.1_g00006.1 Sme2.5_01499.1_g00003.1 Sme2.5_20363.1_g00002.1 Sme2.5_00768.1_g00009.1 Sme2.5_01835.1_g00009.1 Sme2.5_00328.1_g00003.1 Sme2.5_15486.1_g00001.1 Sme2.5_02857.1_g00004.1 Sme2.5_27751.1_g00001.1
Sme2.5_04183.1_g00006.1 Sme2.5_00676.1_g00011.1 Sme2.5_05193.1_g00002.1 Sme2.5_00581.1_g00004.1 Sme2.5_15447.1_g00001.1 Sme2.5_09146.1_g00004.1 Sme2.5_03157.1_g00010.1 Sme2.5_02584.1_g00001.1 Sme2.5_03293.1_g00007.1 Sme2.5_02845.1_g00011.1 Sme2.5_01264.1_g00006.1 Sme2.5_09075.1_g00004.1 Sme2.5_02292.1_g00010.1 Sme2.5_02317.1_g00008.1 Sme2.5_00118.1_g00002.1 Sme2.5_05159.1_g00003.1 Sme2.5_02385.1_g00007.1 Sme2.5_00457.1_g00009.1 Sme2.5_05593.1_g00001.1 Sme2.5_09901.1_g00003.1 Sme2.5_13789.1_g00002.1 Sme2.5_00407.1_g00016.1 Sme2.5_00100.1_g00007.1 Sme2.5_00492.1_g00009.1 Sme2.5_07244.1_g00003.1
Sme2.5_01898.1_g00004.1 Sme2.5_13314.1_g00001.1 Sme2.5_01539.1_g00002.1 Sme2.5_09968.1_g00003.1 Sme2.5_01369.1_g00009.1 Sme2.5_00562.1_g00008.1 Sme2.5_11845.1_g00003.1 Sme2.5_02223.1_g00004.1 Sme2.5_00813.1_g00006.1 Sme2.5_00039.1_g00006.1 Sme2.5_00013.1_g00033.1 Sme2.5_01071.1_g00012.1 Sme2.5_00505.1_g00001.1 Sme2.5_06482.1_g00002.1 Sme2.5_05832.1_g00003.1 Sme2.5_03242.1_g00011.1 Sme2.5_14938.1_g00001.1 Sme2.5_12635.1_g00002.1 Sme2.5_03299.1_g00005.1 Sme2.5_08413.1_g00003.1 Sme2.5_02726.1_g00007.1 Sme2.5_00986.1_g00006.1 Sme2.5_01425.1_g00004.1 Sme2.5_07057.1_g00003.1 Sme2.5_06742.1_g00002.1
Sme2.5_06416.1_g00003.1 Sme2.5_01514.1_g00008.1 Sme2.5_01759.1_g00006.1 Sme2.5_12100.1_g00001.1 Sme2.5_00416.1_g00004.1 Sme2.5_06715.1_g00003.1 Sme2.5_02233.1_g00012.1 Sme2.5_01361.1_g00008.1 Sme2.5_20706.1_g00001.1 Sme2.5_15530.1_g00001.1 Sme2.5_00064.1_g00026.1 Sme2.5_01103.1_g00005.1 Sme2.5_30111.1_g00001.1 Sme2.5_00407.1_g00008.1 Sme2.5_07296.1_g00002.1 Sme2.5_02561.1_g00009.1 Sme2.5_10140.1_g00003.1 Sme2.5_02198.1_g00007.1 Sme2.5_20855.1_g00001.1 Sme2.5_01055.1_g00003.1 Sme2.5_03618.1_g00003.1 Sme2.5_00953.1_g00010.1 Sme2.5_02057.1_g00004.1 Sme2.5_01040.1_g00010.1 Sme2.5_07116.1_g00002.1
Sme2.5_03678.1_g00016.1 Sme2.5_01412.1_g00015.1 Sme2.5_27027.1_g00002.1 Sme2.5_01271.1_g00010.1 Sme2.5_11444.1_g00002.1 Sme2.5_01916.1_g00010.1 Sme2.5_02284.1_g00007.1 Sme2.5_03407.1_g00006.1 Sme2.5_04451.1_g00001.1 Sme2.5_03123.1_g00004.1 Sme2.5_00094.1_g00002.1 Sme2.5_02123.1_g00012.1 Sme2.5_10820.1_g00001.1 Sme2.5_00140.1_g00008.1 Sme2.5_13913.1_g00004.1 Sme2.5_00013.1_g00021.1 Sme2.5_11428.1_g00002.1 Sme2.5_06381.1_g00003.1 Sme2.5_00269.1_g00012.1 Sme2.5_23961.1_g00001.1 Sme2.5_18272.1_g00001.1 Sme2.5_03543.1_g00007.1 Sme2.5_10332.1_g00003.1 Sme2.5_05609.1_g00003.1 Sme2.5_00834.1_g00006.1
Sme2.5_01556.1_g00007.1 Sme2.5_02096.1_g00004.1 Sme2.5_02761.1_g00001.1 Sme2.5_10428.1_g00001.1 Sme2.5_08821.1_g00009.1 Sme2.5_19574.1_g00001.1 Sme2.5_09221.1_g00002.1 Sme2.5_00789.1_g00002.1 Sme2.5_23247.1_g00001.1 Sme2.5_09098.1_g00001.1 Sme2.5_00388.1_g00015.1 Sme2.5_30403.1_g00001.1 Sme2.5_20949.1_g00001.1 Sme2.5_05111.1_g00004.1 Sme2.5_05103.1_g00004.1 Sme2.5_15058.1_g00001.1 Sme2.5_05419.1_g00001.1 Sme2.5_01219.1_g00007.1 Sme2.5_04425.1_g00003.1 Sme2.5_12092.1_g00002.1 Sme2.5_10051.1_g00003.1 Sme2.5_07499.1_g00002.1 Sme2.5_00656.1_g00001.1 Sme2.5_01142.1_g00003.1 Sme2.5_08368.1_g00003.1
Sme2.5_10847.1_g00005.1 Sme2.5_12915.1_g00002.1 Sme2.5_11585.1_g00001.1 Sme2.5_14211.1_g00002.1 Sme2.5_01098.1_g00009.1 Sme2.5_13156.1_g00003.1 Sme2.5_00011.1_g00017.1 Sme2.5_06933.1_g00001.1 Sme2.5_01370.1_g00002.1 Sme2.5_23016.1_g00001.1 Sme2.5_05807.1_g00002.1 Sme2.5_04120.1_g00002.1 Sme2.5_00173.1_g00011.1 Sme2.5_00918.1_g00002.1 Sme2.5_25099.1_g00001.1 Sme2.5_01011.1_g00004.1 Sme2.5_01868.1_g00008.1 Sme2.5_10242.1_g00006.1 Sme2.5_00806.1_g00006.1 Sme2.5_01429.1_g00005.1 Sme2.5_19472.1_g00003.1 Sme2.5_01825.1_g00003.1 Sme2.5_01646.1_g00001.1 Sme2.5_03645.1_g00002.1 Sme2.5_02192.1_g00004.1
Sme2.5_00835.1_g00007.1 Sme2.5_07018.1_g00011.1 Sme2.5_03157.1_g00007.1 Sme2.5_01821.1_g00005.1 Sme2.5_05551.1_g00006.1 Sme2.5_14533.1_g00001.1 Sme2.5_02060.1_g00004.1 Sme2.5_27733.1_g00001.1 Sme2.5_24708.1_g00001.1 Sme2.5_04084.1_g00005.1 Sme2.5_12100.1_g00004.1 Sme2.5_05265.1_g00005.1 Sme2.5_12261.1_g00003.1 Sme2.5_00353.1_g00019.1 Sme2.5_22153.1_g00001.1 Sme2.5_07741.1_g00005.1 Sme2.5_00204.1_g00023.1 Sme2.5_11220.1_g00002.1 Sme2.5_00297.1_g00001.1 Sme2.5_08608.1_g00001.1 Sme2.5_07093.1_g00002.1 Sme2.5_01417.1_g00009.1 Sme2.5_12328.1_g00001.1 Sme2.5_02760.1_g00006.1 Sme2.5_05467.1_g00003.1
Sme2.5_09601.1_g00001.1 Sme2.5_23101.1_g00001.1 Sme2.5_00291.1_g00004.1 Sme2.5_00173.1_g00015.1 Sme2.5_04330.1_g00003.1 Sme2.5_08487.1_g00001.1 Sme2.5_01898.1_g00009.1 Sme2.5_11213.1_g00002.1 Sme2.5_01395.1_g00010.1 Sme2.5_18754.1_g00001.1 Sme2.5_03838.1_g00004.1 Sme2.5_12547.1_g00002.1 Sme2.5_11037.1_g00001.1 Sme2.5_00330.1_g00015.1 Sme2.5_02979.1_g00003.1 Sme2.5_01872.1_g00004.1 Sme2.5_00498.1_g00006.1 Sme2.5_07581.1_g00001.1 Sme2.5_00100.1_g00018.1 Sme2.5_19996.1_g00002.1 Sme2.5_05129.1_g00003.1 Sme2.5_14047.1_g00002.1 Sme2.5_00488.1_g00022.1 Sme2.5_07813.1_g00003.1 Sme2.5_04970.1_g00002.1
Sme2.5_00058.1_g00015.1 Sme2.5_00675.1_g00014.1 Sme2.5_16018.1_g00002.1 Sme2.5_17862.1_g00001.1 Sme2.5_05592.1_g00001.1 Sme2.5_03888.1_g00005.1 Sme2.5_10067.1_g00003.1 Sme2.5_25464.1_g00001.1 Sme2.5_29936.1_g00001.1 Sme2.5_10300.1_g00001.1 Sme2.5_10058.1_g00001.1 Sme2.5_10135.1_g00003.1 Sme2.5_02713.1_g00008.1 Sme2.5_02513.1_g00004.1 Sme2.5_00085.1_g00041.1 Sme2.5_05932.1_g00004.1 Sme2.5_08058.1_g00002.1 Sme2.5_00758.1_g00003.1 Sme2.5_17163.1_g00001.1 Sme2.5_07736.1_g00001.1 Sme2.5_05238.1_g00002.1 Sme2.5_07699.1_g00002.1 Sme2.5_00235.1_g00008.1 Sme2.5_05036.1_g00005.1 Sme2.5_00423.1_g00017.1
Sme2.5_02995.1_g00001.1 Sme2.5_00065.1_g00019.1 Sme2.5_12156.1_g00002.1
